Regulon: Sevir.2G445800 targets
Species: Setaria viridis
Database: PlantRegMap
Method: promoter motif matches that lie in conserved elements or pass the FunTFBS conservation filter

Targets with a functional binding site (FunTFBS) (15):
Sevir.4G118000, Sevir.2G364800, Sevir.4G118100, Sevir.2G196700, Sevir.6G247900, Sevir.5G464200, Sevir.9G267400, Sevir.9G044500, Sevir.7G174200, Sevir.9G514000, Sevir.6G247300, Sevir.8G128000, Sevir.4G164900, Sevir.4G127800, Sevir.5G341600

Targets with a motif in a conserved element (67):
Sevir.1G032600 Sevir.1G109900 Sevir.1G124400 Sevir.1G143600 Sevir.1G178900 Sevir.1G184900 Sevir.1G190500 Sevir.1G294700 Sevir.1G301800 Sevir.1G332900 Sevir.1G339500 Sevir.1G370900 Sevir.2G074300 Sevir.2G143100 Sevir.2G208500 Sevir.2G252600 Sevir.2G387800 Sevir.2G404100 Sevir.3G121900 Sevir.3G232600 Sevir.3G233900 Sevir.3G243800 Sevir.3G250100 Sevir.4G263200 Sevir.4G278100
Sevir.5G218000 Sevir.5G235900 Sevir.5G271700 Sevir.5G287100 Sevir.5G322700 Sevir.5G396000 Sevir.5G396100 Sevir.5G466900 Sevir.6G081300 Sevir.6G180400 Sevir.7G138100 Sevir.7G144600 Sevir.7G182800 Sevir.7G188700 Sevir.7G262300 Sevir.7G271900 Sevir.7G277500 Sevir.7G288400 Sevir.7G317300 Sevir.8G074800 Sevir.8G074900 Sevir.8G102600 Sevir.8G117700 Sevir.8G240700 Sevir.9G137800
Sevir.9G173200 Sevir.9G179400 Sevir.9G185300 Sevir.9G246400 Sevir.9G251000 Sevir.9G317800 Sevir.9G326700 Sevir.9G332000 Sevir.9G333800 Sevir.9G354200 Sevir.9G470400 Sevir.9G481600 Sevir.9G486300 Sevir.9G515800 Sevir.9G529900 Sevir.9G551200 Sevir.9G561500
